Tetrahydrofolate interconversion in Phocaeicola coprophilus DSM 18228 = JCM 13818

Class: One-carbon metabolism. Proteins placed by automatic annotation (unreviewed entries).

Member: glycine hydroxymethyltransferase (EC 2.1.2.1). Genes: glyA (BACCOPRO_00071, S0F572)
  (6R)-5,10-methylene-5,6,7,8-tetrahydrofolate + glycine + H2O = (6S)-5,6,7,8-tetrahydrofolate + L-serine [RHEA:15481]
Member: methylenetetrahydrofolate reductase (NADH) (EC 1.5.1.54); methylenetetrahydrofolate reductase [NAD(P)H] (EC 1.5.1.20). Genes: metF (BACCOPRO_02652, S0FAQ4)
  (6S)-5-methyl-5,6,7,8-tetrahydrofolate + NAD(+) = (6R)-5,10-methylene-5,6,7,8-tetrahydrofolate + NADH + H(+) [RHEA:19821]
Member: formate--tetrahydrofolate ligase (EC 6.3.4.3). Genes: fhs (BACCOPRO_00761, S0F4W9)
  (6S)-5,6,7,8-tetrahydrofolate + formate + ATP = (6R)-10-formyltetrahydrofolate + ADP + phosphate [RHEA:20221]
Member: methylenetetrahydrofolate dehydrogenase (NADP(+)) (EC 1.5.1.5); methenyltetrahydrofolate cyclohydrolase (EC 3.5.4.9). Genes: folD (BACCOPRO_03800, S0FDK5)
  (6R)-5,10-methylene-5,6,7,8-tetrahydrofolate + NADP(+) = (6R)-5,10-methenyltetrahydrofolate + NADPH [RHEA:22812]
  (6R)-5,10-methenyltetrahydrofolate + H2O = (6R)-10-formyltetrahydrofolate + H(+) [RHEA:23700]
